Pathway: Bacterial secretion system - Sphingomonas psychrotolerans
KEGG pathway sphc03070
Organism: Sphingomonas psychrotolerans (Prokaryotes > Bacteria > Alphaproteobacteria > Sphingomonas)
Genes are placed on KEGG's reference pathway by orthology. The organism may not use every step.
Class: Environmental Information Processing > Membrane transport

[Genes]
CVN68_02570: TolC family protein [K12340]
CVN68_04715: hypothetical protein [K12340]
CVN68_07690: EscC/YscC/HrcC family type III secretion system outer membrane ring protein [K03219]
CVN68_07670: EscJ/YscJ/HrcJ family type III secretion inner membrane ring protein [K03222]
CVN68_07720: EscR/YscR/HrcR family type III secretion system export apparatus protein [K03226]
CVN68_07725: EscS/YscS/HrcS family type III secretion system export apparatus protein [K03227]
CVN68_07730: EscT/YscT/HrcT family type III secretion system export apparatus protein [K03228]
CVN68_07705: EscU/YscU/HrcU family type III secretion system export apparatus switch protein [K03229]
CVN68_07695: type III secretion pore protein [K03230]
fliI (CVN68_07655): flagellum-specific ATP synthase FliI [K03224; EC 7.4.2.8]
CVN68_07715: hypothetical protein [K03225]
CVN68_07660: hypothetical protein [K03223]
gspD (CVN68_08605): type II secretion system protein GspD [K02453]
gspD (CVN68_21600): type II secretion system protein GspD [K02453]
CVN68_08600: signaling protein [K02452]
CVN68_08565: type II secretion system protein GspF [K02455]
CVN68_21560: type II secretion system protein [K02455]
gspG (CVN68_08585): type II secretion system protein GspG [K02456]
gspG (CVN68_21565): type II secretion system protein GspG [K02456]
gspH (CVN68_08590): type II secretion system protein GspH [K02457]
CVN68_21570: hypothetical protein [K02457]
gspI (CVN68_08595): type II secretion system protein GspI [K02458]
CVN68_21575: hypothetical protein [K02458]
CVN68_08550: prepilin-type cleavage/methylation domain-containing protein [K02459]
CVN68_21580: hypothetical protein [K02459]
CVN68_08545: Type II secretory pathway component PulK-like protein [K02460]
CVN68_21605: hypothetical protein [K02460]
CVN68_08580: general secretion pathway protein GspL [K02461]
CVN68_21585: hypothetical protein [K02461]
CVN68_08575: type II secretion system protein M [K02462]
CVN68_21590: hypothetical protein [K02462]
gspE (CVN68_08570): type II secretion system protein GspE [K02454; EC 7.4.2.8]
CVN68_21555: type II secretion system protein GspE [K02454; EC 7.4.2.8]
secD (CVN68_19900): protein translocase subunit SecD [K03072]
secF (CVN68_19895): protein translocase subunit SecF [K03074]
CVN68_08265: preprotein translocase subunit SecE [K03073]
secG (CVN68_05545): preprotein translocase subunit SecG [K03075]
CVN68_20770: preprotein translocase subunit SecY [K03076]
yajC (CVN68_19905): preprotein translocase subunit YajC [K03210]
CVN68_00085: membrane protein insertase YidC [K03217]
CVN68_06510: preprotein translocase subunit SecA [K03070; EC 7.4.2.8]
CVN68_07080: signal recognition particle-docking protein FtsY [K03110]
CVN68_00030: protein-export chaperone SecB [K03071]
CVN68_07060: signal recognition particle protein [K03106; EC 3.6.5.4]
CVN68_07895: Sec-independent protein translocase TatA [K03116]
tatB (CVN68_07890): twin-arginine translocase subunit TatB [K03117]
tatC (CVN68_07885): twin-arginine translocase subunit TatC [K03118]
CVN68_11840: type VI secretion protein [K03197]
CVN68_11880: hypothetical protein [K03197]
CVN68_16900: type VI secretion protein [K03197]
CVN68_17500: type VI secretion protein [K03197]
CVN68_11845: type VI secretion protein [K03198]
CVN68_16895: type VI secretion protein [K03198]
CVN68_11865: type VI secretion protein [K03204]
CVN68_16875: type VI secretion protein [K03204]
CVN68_11855: hypothetical protein [K03201]
CVN68_16885: hypothetical protein [K03201]
CVN68_11860: hypothetical protein [K03203]
CVN68_16880: hypothetical protein [K03203]
CVN68_11870: type IV secretion system protein B10 [K03195]
CVN68_16870: type IV secretion system protein B10 [K03195]
CVN68_11850: VirB4 family type IV secretion/conjugal transfer ATPase [K03199; EC 7.4.2.8]
CVN68_16890: VirB4 family type IV secretion/conjugal transfer ATPase [K03199; EC 7.4.2.8]
virB11 (CVN68_16865): P-type DNA transfer ATPase VirB11 [K03196; EC 7.4.2.8]
